RNA biosynthesis > RNA polymerase II-dependent transcription > transcription co-activation > MEDIATOR complex > middle module
Setaria viridis, MapMan bin assignment (PLAZA 5.0)

Identifier: 15.3.4.4.2
Parent bin: RNA biosynthesis > RNA polymerase II-dependent transcription > transcription co-activation > MEDIATOR complex
Child terms with annotated genes: RNA biosynthesis > RNA polymerase II-dependent transcription > transcription co-activation > MEDIATOR complex > middle module > component MED4 (1); RNA biosynthesis > RNA polymerase II-dependent transcription > transcription co-activation > MEDIATOR complex > middle module > component MED7 (2); RNA biosynthesis > RNA polymerase II-dependent transcription > transcription co-activation > MEDIATOR complex > middle module > component MED9 (1); RNA biosynthesis > RNA polymerase II-dependent transcription > transcription co-activation > MEDIATOR complex > middle module > component MED10 (1); RNA biosynthesis > RNA polymerase II-dependent transcription > transcription co-activation > MEDIATOR complex > middle module > component MED21 (1); RNA biosynthesis > RNA polymerase II-dependent transcription > transcription co-activation > MEDIATOR complex > middle module > component MED31 (1)

RNA biosynthesis > RNA polymerase II-dependent transcription > transcription co-activation > MEDIATOR complex > middle module > component MED4 (1):
LOC117843904

RNA biosynthesis > RNA polymerase II-dependent transcription > transcription co-activation > MEDIATOR complex > middle module > component MED7 (2):
LOC117850310 LOC117838378

RNA biosynthesis > RNA polymerase II-dependent transcription > transcription co-activation > MEDIATOR complex > middle module > component MED9 (1):
- LOC117838704 (mediator of RNA polymerase II transcription subunit 9)

RNA biosynthesis > RNA polymerase II-dependent transcription > transcription co-activation > MEDIATOR complex > middle module > component MED10 (1):
- LOC117842021 (mediator of RNA polymerase II transcription subunit 10b)

RNA biosynthesis > RNA polymerase II-dependent transcription > transcription co-activation > MEDIATOR complex > middle module > component MED21 (1):
LOC117861478

RNA biosynthesis > RNA polymerase II-dependent transcription > transcription co-activation > MEDIATOR complex > middle module > component MED31 (1):
- LOC117838586 (uncharacterized LOC117838586)
